One subsystem of Komagataella_pastoris (Yeast-Species-GEMs, models), a genome-scale metabolic model of Komagataella pastoris: 36 reactions and 14 genes.

1. acetyl-CoA C-acetyltransferase, EC 2.3.1.9
   2 acetyl-CoA <=> acetoacetyl-CoA + CoA  (cytoplasm)
   Genes: PAS_chr1-4_0304

2. hydroxymethylglutaryl CoA synthase, EC 2.3.3.10
   acetoacetyl-CoA + acetyl-CoA + H2O => 3-hydroxy-3-methylglutaryl-CoA + CoA + H+  (cytoplasm)
   Genes: PAS_chr2-1_0191

3. hydroxymethylglutaryl CoA reductase, EC 1.1.1.34
   3-hydroxy-3-methylglutaryl-CoA + 2 H+ + 2 NADPH => (R)-mevalonate + CoA + 2 NADP(+)  (cytoplasm)
   Genes: PAS_chr2-2_0476

4. mevalonate kinase (atp), EC 2.7.1.36
   (R)-mevalonate + ATP => (R)-5-phosphomevalonic acid + ADP + H+  (cytoplasm)
   Genes: PAS_chr1-3_0187

5. phosphomevalonate kinase, EC 2.7.4.2
   (R)-5-phosphomevalonic acid + ATP => (R)-5-diphosphomevalonic acid + ADP  (cytoplasm)
   Genes: PAS_chr2-2_0318

6. mevalonate pyrophoshate decarboxylase, EC 4.1.1.33
   (R)-5-diphosphomevalonic acid + ATP => ADP + CO2 + isopentenyl diphosphate + phosphate  (cytoplasm)
   Genes: PAS_chr1-4_0003

7. dimethylallyltranstransferase, EC 2.5.1.1, 2.5.1.10
   isopentenyl diphosphate + prenyl diphosphate(3-) => diphosphate + geranyl diphosphate  (cytoplasm)
   Genes: PAS_chr1-4_0314

8. geranyltranstransferase, EC 2.5.1.1, 2.5.1.10
   geranyl diphosphate + isopentenyl diphosphate => farnesyl diphosphate + diphosphate  (cytoplasm)
   Genes: PAS_chr1-4_0314

9. farnesyltranstransferase, EC 2.5.1.-, 2.5.1.1, 2.5.1.10, 2.5.1.29
   farnesyl diphosphate + isopentenyl diphosphate => geranylgeranyl diphosphate + diphosphate  (cytoplasm)
   Genes: PAS_chr3_1007

10. isopentenyl-diphosphate D-isomerase, EC 5.3.3.2
   isopentenyl diphosphate <=> prenyl diphosphate(3-)  (cytoplasm)
   Genes: PAS_chr1-4_0429

11. mevalonate kinase (ctp), EC 2.7.1.36
   (R)-mevalonate + CTP => (R)-5-phosphomevalonic acid + CDP + H+  (cytoplasm)
   Genes: PAS_chr1-3_0187

12. mevalonate kinase (gtp), EC 2.7.1.36
   (R)-mevalonate + GTP => (R)-5-phosphomevalonic acid + GDP + H+  (cytoplasm)
   Genes: PAS_chr1-3_0187

13. mevalonate kinase (UTP), EC 2.7.1.36
   (R)-mevalonate + UTP => (R)-5-phosphomevalonic acid + H+ + UDP  (cytoplasm)
   Genes: PAS_chr1-3_0187

14. acetyl-CoA C-acetyltransferase, EC 2.3.1.9
   2 acetyl-CoA <=> acetoacetyl-CoA + CoA  (mitochondrion)
   Genes: PAS_chr1-4_0304

15. hydroxymethylglutaryl CoA synthase, EC 2.3.3.10
   acetoacetyl-CoA + acetyl-CoA + H2O => 3-hydroxy-3-methylglutaryl-CoA + CoA + H+  (mitochondrion)
   Genes: PAS_chr2-1_0191

16. CAAX farnesyltransferase, EC 2.5.1.58
   4-hydroxybenzoate + nonaprenyl diphosphate <=> diphosphate + 2 H+ + nonaprenyl 4-hydroxybenzoate  (cytoplasm)
   Genes: PAS_chr3_0636 and PAS_chr1-3_0192

17. cis-prenyltransferase step 01, EC 2.5.1.87
   farnesyl diphosphate + isopentenyl diphosphate => diphosphate + geranylgeranyl diphosphate  (lipid particle)
   Genes: PAS_chr4_0818 or PAS_chr1-1_0424

18. cis-prenyltransferase step 02, EC 2.5.1.87
   geranylgeranyl diphosphate + isopentenyl diphosphate => diphosphate + pentaprenyl diphosphate  (lipid particle)
   Genes: PAS_chr4_0818 or PAS_chr1-1_0424

19. cis-prenyltransferase step 03, EC 2.5.1.87
   isopentenyl diphosphate + pentaprenyl diphosphate => diphosphate + hexaprenyl diphosphate  (lipid particle)
   Genes: PAS_chr4_0818 or PAS_chr1-1_0424

20. cis-prenyltransferase step 04, EC 2.5.1.87
   hexaprenyl diphosphate + isopentenyl diphosphate => diphosphate + heptaprenyl diphosphate  (lipid particle)
   Genes: PAS_chr4_0818 or PAS_chr1-1_0424

21. cis-prenyltransferase step 05, EC 2.5.1.87
   heptaprenyl diphosphate + isopentenyl diphosphate => diphosphate + octaprenyl diphosphate  (lipid particle)
   Genes: PAS_chr4_0818 or PAS_chr1-1_0424

22. cis-prenyltransferase step 06, EC 2.5.1.87
   isopentenyl diphosphate + octaprenyl diphosphate => diphosphate + nonaprenyl diphosphate  (lipid particle)
   Genes: PAS_chr4_0818 or PAS_chr1-1_0424

23. cis-prenyltransferase step 07, EC 2.5.1.87
   isopentenyl diphosphate + nonaprenyl diphosphate => decaprenyl diphosphate + diphosphate  (lipid particle)
   Genes: PAS_chr4_0818 or PAS_chr1-1_0424

24. cis-prenyltransferase step 08, EC 2.5.1.87
   decaprenyl diphosphate + isopentenyl diphosphate => diphosphate + undecaprenyl diphosphate  (lipid particle)
   Genes: PAS_chr4_0818 or PAS_chr1-1_0424

25. cis-prenyltransferase step 09, EC 2.5.1.87
   isopentenyl diphosphate + undecaprenyl diphosphate => diphosphate + dodecaprenyl diphosphate  (lipid particle)
   Genes: PAS_chr4_0818 or PAS_chr1-1_0424

26. cis-prenyltransferase step 10, EC 2.5.1.87
   dodecaprenyl diphosphate + isopentenyl diphosphate => diphosphate + tridecaprenyl diphosphate  (lipid particle)
   Genes: PAS_chr4_0818 or PAS_chr1-1_0424

27. cis-prenyltransferase step 11, EC 2.5.1.87
   isopentenyl diphosphate + tridecaprenyl diphosphate => diphosphate + tetradecaprenyl diphosphate  (lipid particle)
   Genes: PAS_chr4_0818 or PAS_chr1-1_0424

28. cis-prenyltransferase step 12, EC 2.5.1.87
   isopentenyl diphosphate + tetradecaprenyl diphosphate => diphosphate + pentadecaprenyl diphosphate  (lipid particle)
   Genes: PAS_chr4_0818 or PAS_chr1-1_0424

29. cis-prenyltransferase step 13, EC 2.5.1.87
   isopentenyl diphosphate + pentadecaprenyl diphosphate => diphosphate + hexadecaprenyl diphosphate  (lipid particle)
   Genes: PAS_chr4_0818 or PAS_chr1-1_0424

30. cis-prenyltransferase step 14, EC 2.5.1.87
   hexadecaprenyl diphosphate + isopentenyl diphosphate <=> diphosphate + heptadecaprenyl diphosphate  (lipid particle)
   Genes: PAS_chr4_0818 or PAS_chr1-1_0424

31. cis-prenyltransferase step 15, EC 2.5.1.87
   heptadecaprenyl diphosphate + isopentenyl diphosphate <=> diphosphate + octadecaprenyl diphosphate  (lipid particle)
   Genes: PAS_chr4_0818 or PAS_chr1-1_0424

32. cis-prenyltransferase step 16, EC 2.5.1.87
   isopentenyl diphosphate + octadecaprenyl diphosphate => diphosphate + nonadecaprenyl diphosphate  (lipid particle)
   Genes: PAS_chr4_0818 or PAS_chr1-1_0424

33. cis-prenyltransferase step 17, EC 2.5.1.87
   isopentenyl diphosphate + nonadecaprenyl diphosphate => diphosphate + icosaprenyl diphosphate  (lipid particle)
   Genes: PAS_chr4_0818 or PAS_chr1-1_0424

34. cis-prenyltransferase step 18, EC 2.5.1.87
   icosaprenyl diphosphate + isopentenyl diphosphate => diphosphate + henicosaprenyl diphosphate  (lipid particle)
   Genes: PAS_chr4_0818 or PAS_chr1-1_0424

35. cis-prenyltransferase step 19, EC 2.5.1.87
   henicosaprenyl diphosphate + isopentenyl diphosphate => diphosphate + docosaprenyl diphosphate  (lipid particle)
   Genes: PAS_chr4_0818 or PAS_chr1-1_0424

36. trans-pentaprenyltranstransferase, EC 2.5.1.-
   isopentenyl diphosphate + pentaprenyl diphosphate => diphosphate + hexaprenyl diphosphate  (mitochondrion)
   Genes: PAS_chr4_0819

Genes: PAS_chr1-4_0304, PAS_chr3_0636, PAS_chr1-3_0192, PAS_chr4_0818, PAS_chr1-1_0424, PAS_chr1-4_0314, PAS_chr3_1007, PAS_chr2-2_0476, PAS_chr2-1_0191, PAS_chr1-4_0429, PAS_chr1-3_0187, PAS_chr1-4_0003, PAS_chr2-2_0318, PAS_chr4_0819

Subsystem: Terpenoid backbone biosynthesis